EMBL GEMs Mycobacterium kyorinense E861: Tyrosine, Tryptophan, and Phenylalanine Metabolism
Organism: Mycobacterium kyorinense E861
20 reactions and 19 genes.
The model file names no subsystems; reactions are grouped by the subsystem or pathway that their identifiers have in BiGG, VMH, KEGG or MetaCyc, so a group may be only a fragment of its pathway.

1. 3-deoxy-D-arabino-heptulosonate 7-phosphate synthetase (DDPA), EC 2.5.1.54
   D-Erythrose 4-phosphate + H2O + Phosphoenolpyruvate -> 2-Dehydro-3-deoxy-D-arabino-heptonate 7-phosphate + Phosphate  (cytosol)
   Genes: WP_065012771.1

2. 3-dehydroquinate synthase (DHQS), EC 4.2.3.4
   2-Dehydro-3-deoxy-D-arabino-heptonate 7-phosphate -> 3-Dehydroquinate + Phosphate  (cytosol)
   Genes: WP_065014031.1

3. 3-dehydroquinate dehydratase, irreversible (DHQTi), EC 4.2.1.10
   3-Dehydroquinate -> 3-Dehydroshikimate + H2O  (cytosol)
   Genes: WP_065014030.1

4. Shikimate dehydrogenase (SHK3Dr), EC 1.1.1.282
   3-Dehydroshikimate + H+ + Nicotinamide adenine dinucleotide phosphate - reduced <-> Nicotinamide adenine dinucleotide phosphate + Shikimate  (cytosol)
   Genes: WP_065014035.1

5. Shikimate kinase (SHKK), EC 2.7.1.71
   ATP + Shikimate -> ADP + H+ + Shikimate 5-phosphate  (cytosol)
   Genes: WP_065014032.1

6. 3-phosphoshikimate 1-carboxyvinyltransferase (PSCVT), EC 2.5.1.19
   Phosphoenolpyruvate + Shikimate 5-phosphate <-> 5-O-(1-Carboxyvinyl)-3-phosphoshikimate + Phosphate  (cytosol)
   Genes: WP_065016627.1

7. Chorismate synthase (CHORS), EC 4.2.3.5
   5-O-(1-Carboxyvinyl)-3-phosphoshikimate -> Chorismate + Phosphate  (cytosol)
   Genes: WP_065014073.1

8. Anthranilate synthase (ANS), EC 4.1.3.27
   Chorismate + L-Glutamine -> Anthranilate + L-Glutamate + H+ + Pyruvate  (cytosol)
   Genes: WP_065013135.1 or WP_065015797.1

9. Anthranilate phosphoribosyltransferase (ANPRT), EC 2.4.2.18
   Anthranilate + 5-Phospho-alpha-D-ribose 1-diphosphate -> Diphosphate + N-(5-Phospho-D-ribosyl)anthranilate  (cytosol)
   Genes: WP_082969184.1

10. Phosphoribosylanthranilate isomerase (irreversible) (PRAIi), EC 5.3.1.24
   N-(5-Phospho-D-ribosyl)anthranilate -> 1-(2-Carboxyphenylamino)-1-deoxy-D-ribulose 5-phosphate  (cytosol)
   Genes: WP_065015084.1

11. Indole-3-glycerol-phosphate synthase (IGPS), EC 4.1.1.48
   1-(2-Carboxyphenylamino)-1-deoxy-D-ribulose 5-phosphate + H+ -> C'-(3-Indolyl)-glycerol 3-phosphate + CO2 + H2O  (cytosol)
   Genes: WP_065013137.1

12. Tryptophan synthase (indoleglycerol phosphate) (TRPS1), EC 4.2.1.20
   C'-(3-Indolyl)-glycerol 3-phosphate + L-Serine -> Glyceraldehyde 3-phosphate + H2O + L-Tryptophan  (cytosol)
   Genes: WP_065013138.1 and WP_065013139.1

13. Tryptophan synthase (indoleglycerol phosphate) (TRPS3), EC 4.2.1.20
   C'-(3-Indolyl)-glycerol 3-phosphate -> Glyceraldehyde 3-phosphate + Indole  (cytosol)
   Genes: WP_065013138.1 and WP_065013139.1

14. Tryptophan synthase (indole) (TRPS2), EC 4.2.1.20
   Indole + L-Serine -> H2O + L-Tryptophan  (cytosol)
   Genes: WP_065013138.1 and WP_065013139.1

15. Phenylalanine transaminase (PHETA1), EC 2.6.1.9
   2-Oxoglutarate + L-Phenylalanine <-> L-Glutamate + Phenylpyruvate  (cytosol)
   Genes: WP_065015183.1 or WP_065016527.1

16. Tyrosine transaminase (TYRTA), EC 2.6.1.1, 2.6.1.5, 2.6.1.57
   2-Oxoglutarate + L-Tyrosine <-> 3-(4-Hydroxyphenyl)pyruvate + L-Glutamate  (cytosol)
   Genes: WP_065015183.1 or WP_065016527.1

17. Chorismate mutase (CHORM), EC 5.4.99.5
   Chorismate -> Prephenate  (cytosol)

18. Prephenate dehydrogenase (PPND), EC 1.3.1.12
   Nicotinamide adenine dinucleotide + Prephenate -> 3-(4-Hydroxyphenyl)pyruvate + CO2 + Nicotinamide adenine dinucleotide - reduced  (cytosol)
   Genes: WP_082969440.1

19. Prephenate dehydratase (PPNDH), EC 4.2.1.91
   H+ + Prephenate -> CO2 + H2O + Phenylpyruvate  (cytosol)
   Genes: WP_065014090.1

20. Indole 3 pyruvate decarboxylase (INDPYRD), EC 4.1.1.74
   H+ + Indolepyruvate <-> CO2 + Indole 3 acetaldehyde  (cytosol)
   Genes: WP_065015665.1